FAD biosynthesis in Heliorestis acidaminivorans

Class: Cofactor biosynthesis. Proteins placed by automatic annotation (unreviewed entries).

Sub-pathway: FAD from FMN
Step 1 of 1: FAD synthase (EC 2.7.7.2); riboflavin kinase (EC 2.7.1.26). Genes: F9B85_01270 (A0A6I0F9Y0)
  FMN + ATP + H(+) = FAD + diphosphate [RHEA:17237]
  riboflavin + ATP = FMN + ADP + H(+) [RHEA:14357]
